# Carbapenem biosynthesis - Symbiobacterium thermophilum
KEGG pathway sth00332
Organism: Symbiobacterium thermophilum (Prokaryotes > Bacteria > Clostridia > Symbiobacterium)
Projected from a reference pathway through KEGG orthologs, so not all of it need apply to this organism.
Class: Metabolism > Biosynthesis of other secondary metabolites

Reactions
* L-Glutamate => L-Glutamyl 5-phosphate. ATP + L-Glutamate <=> ADP + L-Glutamyl 5-phosphate (R00239, EC 2.7.2.11). Catalysed by glutamate 5-kinase: STH2540.
* L-Glutamyl 5-phosphate => L-Glutamate 5-semialdehyde. L-Glutamate 5-semialdehyde + Orthophosphate + NADP+ <=> L-Glutamyl 5-phosphate + NADPH + H+ (R03313, EC 1.2.1.41). Catalysed by glutamate-5-semialdehyde dehydrogenase: STH2539.
